One subsystem of EMBL GEMs Mycobacterium kansasii ATCC 12478, a genome-scale metabolic model of Mycobacterium kansasii ATCC 12478: 29 reactions and 30 genes.
The model file names no subsystems; reactions are grouped by the subsystem or pathway that their identifiers have in BiGG, VMH, KEGG or MetaCyc, so a group may be only a fragment of its pathway.

reaction | equation | compartment | EC | gene rule | PMID
Acetylornithine deacetylase | N2-Acetyl-L-ornithine + H2O -> Acetate + Ornithine | cytosol | 3.5.1.16 | MKAN_RS02380 | -
Ornithine carbamoyltransferase | Carbamoyl phosphate + Ornithine <-> L-Citrulline + H+ + Phosphate | cytosol | 2.1.3.3 | argF | -
Argininosuccinate synthase | L-Aspartate + ATP + L-Citrulline -> AMP + N(omega)-(L-Arginino)succinate + H+ + Diphosphate | cytosol | 6.3.4.5 | MKAN_RS26945 | -
Argininosuccinate lyase | N(omega)-(L-Arginino)succinate <-> L-Arginine + Fumarate | cytosol | 4.3.2.1 | argH | -
Arginine decarboxylase | L-Arginine + H+ -> Agmatine + CO2 | cytosol | 4.1.1.19 | MKAN_RS25330 or MKAN_RS23290 | -
Agmatinase | Agmatine + H2O -> Putrescine + Urea | cytosol | 3.5.3.11 | MKAN_RS00455 | -
Putrescine Transaminase | 2-Oxoglutarate + Putrescine -> 4-Aminobutanal + L-Glutamate | cytosol | 2.6.1.82 | - | -
Aminobutyraldehyde dehydrogenase | 4-Aminobutanal + H2O + NAD+ -> 4-Aminobutanoate + 2 H+ + NADH | cytosol | 1.2.1.3 | MKAN_RS21800 | -
4-aminobutyrate transaminase | 4-Aminobutanoate + 2-Oxoglutarate -> L-Glutamate + Succinic semialdehyde | cytosol | 2.6.1.19 | lat or gabT | -
N-acetylglutamate synthase | Acetyl-CoA + L-Glutamate -> N-Acetyl-L-glutamate + CoA + H+ | cytosol | 2.3.1.1 | MKAN_RS24015 or argJ | -
Acetylglutamate kinase | N-Acetyl-L-glutamate + ATP -> N-Acetyl-L-glutamyl 5-phosphate + ADP | cytosol | 2.7.2.8 | argB | -
N-acetyl-g-glutamyl-phosphate reductase | N-Acetyl-L-glutamate 5-semialdehyde + NADP+ + Phosphate <-> N-Acetyl-L-glutamyl 5-phosphate + H+ + NADPH | cytosol | 1.2.1.38 | WP_023373751.1 | -
Acetylornithine transaminase | N2-Acetyl-L-ornithine + 2-Oxoglutarate <-> N-Acetyl-L-glutamate 5-semialdehyde + L-Glutamate | cytosol | 2.6.1.11 | MKAN_RS26930 | -
N-acetylornithine deacetylase | N-Acetyl-L-glutamate 5-semialdehyde + H2O -> Acetate + L-Glutamate 5-semialdehyde | cytosol | - | MKAN_RS02380 | -
L-glutamate 5-semialdehyde dehydratase (spontaneous) | L-Glutamate 5-semialdehyde -> 1-Pyrroline-5-carboxylate + H+ + H2O | cytosol | - | none (spontaneous) | -
1-pyrroline-5-carboxylate dehydrogenase | 1-Pyrroline-5-carboxylate + 2 H2O + NAD+ -> L-Glutamate + H+ + NADH | cytosol | 1.5.1.12 | pruA | -
Glutamate 5-kinase | ATP + L-Glutamate -> ADP + L-Glutamate 5-phosphate | cytosol | 2.7.2.11 | proB | -
Glutamate-5-semialdehyde dehydrogenase | L-Glutamate 5-phosphate + H+ + NADPH -> L-Glutamate 5-semialdehyde + NADP+ + Phosphate | cytosol | 1.2.1.41 | WP_023365797.1 | -
Glutamate 5 semialdehyde dehydrogenase | L-Glutamate 5-phosphate + H+ + NADH -> L-Glutamate 5-semialdehyde + NAD+ + Phosphate | cytosol | 1.2.1.41 | WP_023365797.1 | -
Pyrroline-5-carboxylate reductase | 1-Pyrroline-5-carboxylate + 2 H+ + NADPH -> NADP+ + L-Proline | cytosol | 1.5.1.2 | WP_023370444.1 | -
Proline dehydrogenase | FAD + L-Proline -> 1-Pyrroline-5-carboxylate + FADH2 + H+ | cytosol | 1.5.99.8 | MKAN_RS06895 | -
Pyrroline-5-carboxylate reductase(nadh) | 1-Pyrroline-5-carboxylate + 2 H+ + NADH -> NAD+ + L-Proline | cytosol | 1.5.99.8 | WP_023370444.1 | -
Succinate-semialdehyde dehydrogenase (NAD) | H2O + NAD+ + Succinic semialdehyde -> 2 H+ + NADH + Succinate | cytosol | 1.2.1.24 | MKAN_RS03080 or MKAN_RS10735 or (MKAN_RS13060 and MKAN_RS15935) | -
Succinate-semialdehyde dehydrogenase (NADP) | H2O + NADP+ + Succinic semialdehyde -> 2 H+ + NADPH + Succinate | cytosol | 1.2.1.79 | MKAN_RS03080 or MKAN_RS13060 or MKAN_RS15885 or MKAN_RS15935 or (MKAN_RS13060 and MKAN_RS15935) | -
Spermidine synthase | S-Adenosylmethioninamine + Putrescine -> 5-Methylthioadenosine + H+ + Spermidine | cytosol | 2.5.1.16 | MKAN_RS24930 or WP_036395245.1 | -
Methylthioadenosine nucleosidase | 5-Methylthioadenosine + H2O -> 5-Methylthio-D-ribose + Adenine | cytosol | 3.2.2.9 | MKAN_RS14780 | -
Ornithine Decarboxylase | H+ + Ornithine -> CO2 + Putrescine | cytosol | 4.1.1.17 | MKAN_RS23290 | -
Adenosylmethionine decarboxylase | S-Adenosyl-L-methionine + H+ -> S-Adenosylmethioninamine + CO2 | cytosol | 4.1.1.50 | - | -
Carbamoyl-phosphate synthase (glutamine-hydrolysing) | 2 ATP + L-Glutamine + H2O + Bicarbonate -> 2 ADP + Carbamoyl phosphate + L-Glutamate + 2 H+ + Phosphate | cytosol | 6.3.5.5 | carA or carB | -

Subsystem: Arginine and proline metabolism